Phytohormone action > signalling peptides > NCRP (non-cysteine-rich-peptide) category > PIP/PIPL-peptide activity
Tarenaya hassleriana, MapMan bin assignment (PLAZA 5.0)

Identifier: 11.10.1.1
Parent bin: Phytohormone action > signalling peptides > NCRP (non-cysteine-rich-peptide) category
Child terms with annotated genes: Phytohormone action > signalling peptides > NCRP (non-cysteine-rich-peptide) category > PIP/PIPL-peptide activity > PIP/PIPL-precursor polypeptide (6); Phytohormone action > signalling peptides > NCRP (non-cysteine-rich-peptide) category > PIP/PIPL-peptide activity > PIP/PIPL peptide receptor (RLK7) (2)

Phytohormone action > signalling peptides > NCRP (non-cysteine-rich-peptide) category > PIP/PIPL-peptide activity > PIP/PIPL-precursor polypeptide (6):
- THA.LOC104807602
- THA.LOC104813832
- THA.LOC109116433
- THA.LOC109116703
- THA.LOC109116905
- THA.LOC109116964

Phytohormone action > signalling peptides > NCRP (non-cysteine-rich-peptide) category > PIP/PIPL-peptide activity > PIP/PIPL peptide receptor (RLK7) (2):
- THA.LOC104816781
- THA.LOC104823685
